ecYeastGEM (ecModels, model): Reactions with no subsystem (part 1 of 23)
Organism: Saccharomyces cerevisiae S288C
4361 reactions and 1138 genes.

1. 4-hydroxybenzoate formation (r_0070)
   4-hydroxybenzoyl-CoA + H2O => 4-hydroxybenzoate + CoA + H+  (mitochondrion)

2. 4-hydroxybenzoate transport (reversible) (r_1611_REV)
   4-hydroxybenzoate [mitochondrion] => 4-hydroxybenzoate [cytoplasm]

3. 4-hydroxybenzoate transport (r_1611)
   4-hydroxybenzoate [cytoplasm] => 4-hydroxybenzoate [mitochondrion]

4. glycine C-acetyltransferase (r_0500)
   CoA + L-2-amino-3-oxobutanoate => acetyl-CoA + L-glycine  (cytoplasm)

5. acetyl-CoA transport (r_1637)
   acetyl-CoA [cytoplasm] => acetyl-CoA [nucleus]

6. acetyl-CoA transport (reversible) (r_1637_REV)
   acetyl-CoA [nucleus] => acetyl-CoA [cytoplasm]

7. spermidine acetyltransferase (r_2050)
   acetyl-CoA + spermidine => CoA + H+ + N(1)-acetylspermidine  (cytoplasm)

8. Amino-Acid N-Acetyltransferase (reversible) (r_4380_REV)
   acetyl-CoA + L-cysteine => CoA + H+ + N-acetyl-L-cysteine  (cytoplasm)
   Note: NOTES: added after the Biolog update (PR #149); bigg:RE2223M;N-acetyl-L-cysteine_S Source

9. Amino-Acid N-Acetyltransferase (r_4380)
   CoA + H+ + N-acetyl-L-cysteine => acetyl-CoA + L-cysteine  (cytoplasm)
   Note: NOTES: added after the Biolog update (PR #149); bigg:RE2223M;N-acetyl-L-cysteine_S Source

10. alcohol acetyltransferase (2-methylbutanol) (arm) (arm_r_0158)
   2-methylbutanol + acetyl-CoA => pmet_r_0158  (cytoplasm)
   Genes: ATF2 [YGR177C] or ATF1 [YOR377W]

11. alcohol acetyltransferase (2-methylbutanol) (No1) (r_0158No1)
   pmet_r_0158 + 7.1408e-08 prot_P53296 => 2-methylbutyl acetate + CoA  (cytoplasm)
   Genes: ATF2 [YGR177C]

12. 2-methylbutyl transport (r_1098)
   2-methylbutyl acetate [cytoplasm] => 2-methylbutyl acetate [extracellular]

13. alcohol acetyltransferase (2-methylbutanol) (No2) (r_0158No2)
   pmet_r_0158 + 7.1408e-08 prot_P40353 => 2-methylbutyl acetate + CoA  (cytoplasm)
   Genes: ATF1 [YOR377W]

14. alcohol acetyltransferase (ethanol) (arm) (arm_r_0159)
   acetyl-CoA + ethanol => pmet_r_0159  (cytoplasm)
   Genes: ATF2 [YGR177C] or ATF1 [YOR377W]

15. alcohol acetyltransferase (ethanol) (No1) (r_0159No1)
   7.1408e-08 prot_P53296 + pmet_r_0159 => CoA + ethyl acetate  (cytoplasm)
   Genes: ATF2 [YGR177C]

16. acetic ester transport (r_1107)
   ethyl acetate [cytoplasm] => ethyl acetate [extracellular]

17. ethyl acetate-hydrolyzing esterase (No1) (r_0369No1)
   ethyl acetate + H2O + 0.0011478 prot_P41734 => acetate + ethanol + H+  (cytoplasm)
   Genes: IAH1 [YOR126C]

18. acetate transport (r_1106)
   acetate [cytoplasm] => acetate [extracellular]
   Genes: ADY2 [YCR010C]

19. acetate transport (reversible) (r_1106_REV)
   acetate [extracellular] => acetate [cytoplasm]
   Genes: ADY2 [YCR010C]

20. acetate transport (r_1635)
   acetate [cytoplasm] => acetate [nucleus]

21. acetate transport (reversible) (r_1635_REV)
   acetate [nucleus] => acetate [cytoplasm]

22. Carboxylic ester hydrolases (r_4569), EC 3.1.1.-, 3.1.1.2
   acetate + H+ + Hydroquinone => H2O + 4-hydroxyphenyl acetate  (cytoplasm)
   Note: NOTES: metabolites observed in metabolomics data (PR #156)

23. acetate transport (r_4602)
   acetate [cytoplasm] => acetate [endoplasmic reticulum]
   Note: NOTES: added after Gapfilling (PR #185); rhea:27814; unknown transporter

24. acetate transport (reversible) (r_4602_REV)
   acetate [endoplasmic reticulum] => acetate [cytoplasm]
   Note: NOTES: added after Gapfilling (PR #185); rhea:27814; unknown transporter

25. N-Acyl-Aliphatic-L-Amino Acid Amidohydrolase (reversible) (r_4397_REV), EC 3.5.1.14
   acetate + L-methionine => H2O + N(alpha)-acetyl-L-methionine  (cytoplasm)
   Note: NOTES: added after the Biolog update (PR #149); N(alpha)-acetyl-L-methionine_S Source

26. N-Acyl-Aliphatic-L-Amino Acid Amidohydrolase (r_4397), EC 3.5.1.14
   H2O + N(alpha)-acetyl-L-methionine => acetate + L-methionine  (cytoplasm)
   Note: NOTES: added after the Biolog update (PR #149); N(alpha)-acetyl-L-methionine_S Source

27. L-methionine transport, vacuoluar (r_4440)
   L-methionine [cytoplasm] => L-methionine [vacuole]
   Note: NOTES: added after the Biolog update (PR #149); L-methionine_N Source

28. L-methionine transport, vacuoluar (reversible) (r_4440_REV)
   L-methionine [vacuole] => L-methionine [cytoplasm]
   Note: NOTES: added after the Biolog update (PR #149); L-methionine_N Source

29. L-methionine transport (reversible) (r_1214_REV)
   H+ [cytoplasm] + L-methionine [cytoplasm] => H+ [extracellular] + L-methionine [extracellular]
   Genes: BAP2 [YBR068C] or AGP1 [YCL025C] or BAP3 [YDR046C] or GNP1 [YDR508C] or MUP1 [YGR055W] or MUP3 [YHL036W] or GAP1 [YKR039W]

30. L-methionine transport (r_1214)
   H+ [extracellular] + L-methionine [extracellular] => H+ [cytoplasm] + L-methionine [cytoplasm]
   Genes: BAP2 [YBR068C] or AGP1 [YCL025C] or BAP3 [YDR046C] or GNP1 [YDR508C] or MUP1 [YGR055W] or MUP3 [YHL036W] or GAP1 [YKR039W]

31. L-methionine:thioredoxin-disulfide S-oxidoreductase (No1) (r_4186No1)
   H2O + L-methionine + TRX1 disulphide + 1.5504e-05 prot_P40029 => H+ + TRX1 + L-methionine (S)-S-oxide  (cytoplasm)
   Genes: MXR1 [YER042W]

32. ribonucleoside-triphosphate reductase (ATP) (r_0970)
   ATP + H+ + TRX1 => dATP + H2O + TRX1 disulphide  (cytoplasm)
   Genes: TRX2 [YGR209C]
   Note: NOTES: alternative MetaNetX ID MNXR137376 (PR #220) | model.S(601,741) curated (PR #222)

33. dATP deamination (r_1723)
   dATP + H+ + H2O => ammonium + dITP  (cytoplasm)

34. Inosine triphosphate pyrophosphatase (ITPase) (Inosine triphosphatase) (EC 3.6.1.9) (Hydroxylaminopurine sensitivity protein 1) (Non-canonical purine NTP pyrophosphatase) (Non-standard purine NTP pyrophosphatase) (Nucleoside-triphosphate diphosphatase) (Nucleoside-triphosphate pyrophosphatase) (NTPase) (No1) (r_4266No1)
   dATP + H2O + 6.1866e-07 prot_P47119 => dAMP + diphosphate + H+  (cytoplasm)
   Genes: HAM1 [YJR069C]

35. 5'-nucleotidase (dAMP) (r_1614)
   dAMP + H2O => 2'-deoxyadenosine + phosphate  (cytoplasm)

36. DNA pseudoreaction (r_4050)
   0.0036 dAMP + 0.0024 dCMP + 0.0024 dGMP + 0.0036 dTMP => DNA  (cytoplasm)

37. biomass pseudoreaction (r_4041)
   55.3 ATP + 55.3 H2O + lipid + protein + carbohydrate + RNA + DNA + cofactor + ion => 55.3 ADP + biomass + 55.3 H+ + 55.3 phosphate  (cytoplasm)

38. deoxyadenylate kinase (No1) (r_1729No1)
   ATP + dAMP + 1.1111e-05 prot_Q12055 => ADP + dADP  (cytoplasm)
   Genes: FAP7 [YDL166C]

39. dADP transport (r_1720)
   dADP [cytoplasm] => dADP [nucleus]

40. dADP transport (reversible) (r_1720_REV)
   dADP [nucleus] => dADP [cytoplasm]

41. dADP deamination (r_1725)
   dADP + H+ + H2O => ammonium + dIDP  (cytoplasm)

42. deoxyadenylate kinase (reversible) (No1) (r_1729_REVNo1)
   ADP + dADP + 3.5476e-07 prot_Q12055 => ATP + dAMP  (cytoplasm)
   Genes: FAP7 [YDL166C]

43. Endopolyphosphatase (EC 3.6.1.10) (Deoxyadenosine triphosphate phosphohydrolase) (dATP phosphohydrolase) (EC 3.6.1.-) (Exopolyphosphatase) (EC 3.6.1.11) (Phosphate metabolism protein 5) (No1) (r_4335No1)
   dATP + H2O + 1.7921e-07 prot_Q04119 => dADP + H+ + phosphate  (cytoplasm)
   Genes: PPN1 [YDR452W]

44. oxidized thioredoxin transport (r_1991)
   TRX1 disulphide [cytoplasm] => TRX1 disulphide [peroxisome]

45. oxidized thioredoxin transport (reversible) (r_1991_REV)
   TRX1 disulphide [peroxisome] => TRX1 disulphide [cytoplasm]

46. TRX1 disulphide transport (r_4612)
   TRX1 disulphide [cytoplasm] => TRX1 disulphide [nucleus]
   Note: NOTES: added after Gapfilling (PR #185); seed:rxn13406; unknown transporter

47. TRX1 disulphide transport (reversible) (r_4612_REV)
   TRX1 disulphide [nucleus] => TRX1 disulphide [cytoplasm]
   Note: NOTES: added after Gapfilling (PR #185); seed:rxn13406; unknown transporter

48. L-methionine:oxidized-thioredoxin S-oxidoreductase (No1) (r_4202No1)
   H2O + L-methionine + TRX1 disulphide + 1.9841e-05 prot_P36088 => H+ + TRX1 + L-Methionine S-oxide  (cytoplasm)
   Genes: YKL069W

49. ribonucleoside-triphosphate reductase (CTP) (r_0971)
   CTP + H+ + TRX1 => dCTP + H2O + TRX1 disulphide  (cytoplasm)
   Genes: TRX2 [YGR209C]
   Note: NOTES: alternative MetaNetX ID MNXR137378 (PR #220) | model.S(601,742) curated (PR #222)

50. ribonucleoside-triphosphate reductase (GTP) (r_0972)
   GTP + H+ + TRX1 => dGTP + H2O + TRX1 disulphide  (cytoplasm)
   Genes: TRX2 [YGR209C]
   Note: NOTES: alternative MetaNetX ID MNXR137377 (PR #220) | model.S(601,743) curated (PR #222)

51. nucleoside-triphosphatase (dGTP) (r_1975)
   dGTP + H2O => dGDP + H+ + phosphate  (cytoplasm)

52. dGDP transport (r_1737)
   dGDP [cytoplasm] => dGDP [nucleus]

53. dGDP transport (reversible) (r_1737_REV)
   dGDP [nucleus] => dGDP [cytoplasm]

54. nucleoside-diphosphatase (dGDP) (r_1974)
   dGDP + H2O => dGMP + H+ + phosphate  (cytoplasm)

55. 5'-nucleotidase (dGMP) (r_1616)
   dGMP + H2O => 2'-deoxyguanosine + phosphate  (cytoplasm)

56. 2'-Deoxyguanosine 5'-triphosphate diphosphohydrolase (No1) (r_4267No1)
   dGTP + H2O + 6.1866e-07 prot_P47119 => dGMP + diphosphate + H+  (cytoplasm)
   Genes: HAM1 [YJR069C]

57. ribonucleoside-triphosphate reductase (UTP) (r_0973)
   H+ + UTP + TRX1 => dUTP + H2O + TRX1 disulphide  (cytoplasm)
   Genes: TRX2 [YGR209C]
   Note: NOTES: alternative MetaNetX ID MNXR137379 (PR #220) | model.S(601,744) curated (PR #222)

58. reduced thioredoxin transport (r_2037)
   TRX1 [cytoplasm] => TRX1 [peroxisome]

59. reduced thioredoxin transport (reversible) (r_2037_REV)
   TRX1 [peroxisome] => TRX1 [cytoplasm]

60. hydrogen peroxide reductase (thioredoxin) (arm) (arm_r_0550)
   H+ + hydrogen peroxide + TRX1 => pmet_r_0550  (cytoplasm)
   Genes: (TSA2 [YDR453C] and TRX2 [YGR209C]) or (TSA2 [YDR453C] and TRX1 [YLR043C])

61. hydrogen peroxide reductase (thioredoxin) (No1) (r_0550No1)
   pmet_r_0550 + 2.9026e-07 prot_P22803 + 2.9026e-07 prot_Q04120 => 2 H2O + TRX1 disulphide  (cytoplasm)
   Genes: TSA2 [YDR453C] and TRX2 [YGR209C]

62. hydrogen peroxide reductase (thioredoxin) (No2) (r_0550No2)
   pmet_r_0550 + 2.9026e-07 prot_Q04120 + 2.9026e-07 prot_P22217 => 2 H2O + TRX1 disulphide  (cytoplasm)
   Genes: TSA2 [YDR453C] and TRX1 [YLR043C]

63. L-methionine:thioredoxin-disulfide S-oxidoreductase (reversible) (No1) (r_4186_REVNo1)
   H+ + TRX1 + L-methionine (S)-S-oxide + 1.5504e-05 prot_P40029 => H2O + L-methionine + TRX1 disulphide  (cytoplasm)
   Genes: MXR1 [YER042W]

64. L-methionine:oxidized-thioredoxin S-oxidoreductase (reversible) (No1) (r_4202_REVNo1)
   H+ + TRX1 + L-Methionine S-oxide + 1.9841e-05 prot_P36088 => H2O + L-methionine + TRX1 disulphide  (cytoplasm)
   Genes: YKL069W

65. L-methionine S-oxide transport via diffusion (extracellular) (reversible) (r_4478_REV)
   L-Methionine S-oxide [cytoplasm] => L-Methionine S-oxide [extracellular]
   Note: NOTES: added after the Biolog update (PR #149); seed:rxn08915;L-Methionine S-oxide_S Source

66. L-methionine S-oxide transport via diffusion (extracellular) (r_4478)
   L-Methionine S-oxide [extracellular] => L-Methionine S-oxide [cytoplasm]
   Note: NOTES: added after the Biolog update (PR #149); seed:rxn08915;L-Methionine S-oxide_S Source

67. Methionine aminopeptidase 2 (MAP 2) (MetAP 2) (EC 3.4.11.18) (Peptidase M) (reversible) (arm) (arm_r_4156_REV)
   L-methionine + L-alanine => pmet_r_4156_REV  (vacuole)
   Genes: MAP2 [YBL091C] or MAP1 [YLR244C]

68. Methionine aminopeptidase 2 (MAP 2) (MetAP 2) (EC 3.4.11.18) (Peptidase M) (reversible) (No1) (r_4156_REVNo1)
   1.177e-05 prot_P38174 [cytoplasm] + pmet_r_4156_REV [vacuole] => H2O [vacuole] + Met-Ala [vacuole]
   Genes: MAP2 [YBL091C]

69. Met-Ala transport via proton symport (cytosol to vacuole) (reversible) (r_4449_REV)
   H+ [vacuole] + Met-Ala [vacuole] => H+ [cytoplasm] + Met-Ala [cytoplasm]
   Note: NOTES: added after the Biolog update (PR #149); Met-Ala_N Source

70. Met-Ala transport via proton symport (cytosol to vacuole) (r_4449)
   H+ [cytoplasm] + Met-Ala [cytoplasm] => H+ [vacuole] + Met-Ala [vacuole]
   Note: NOTES: added after the Biolog update (PR #149); Met-Ala_N Source

71. Methionine aminopeptidase 2 (MAP 2) (MetAP 2) (EC 3.4.11.18) (Peptidase M) (arm) (arm_r_4156)
   H2O + Met-Ala => pmet_r_4156  (vacuole)
   Genes: MAP2 [YBL091C] or MAP1 [YLR244C]

72. Methionine aminopeptidase 2 (MAP 2) (MetAP 2) (EC 3.4.11.18) (Peptidase M) (No1) (r_4156No1)
   pmet_r_4156 [vacuole] + 1.177e-05 prot_P38174 [cytoplasm] => L-methionine [vacuole] + L-alanine [vacuole]
   Genes: MAP2 [YBL091C]

73. L-alanine transport in via proton symport (reversible) (r_4482_REV)
   H+ [vacuole] + L-alanine [vacuole] => H+ [cytoplasm] + L-alanine [cytoplasm]
   Note: NOTES: added after the Biolog update (PR #149); rhea:29443;L-alanine_N Source

74. 8-amino-7-oxononanoate synthase (r_0094)
   H+ + L-alanine + pimeloyl-CoA => 8-amino-7-oxononanoate + CO2 + CoA  (cytoplasm)
   Note: NOTES: model.S(601,77) curated (PR #222)

75. 8-Amino-7-oxononanoate transport (reversible) (r_1104_REV)
   8-amino-7-oxononanoate [cytoplasm] + H+ [cytoplasm] => 8-amino-7-oxononanoate [extracellular] + H+ [extracellular]
   Genes: BIO5 [YNR056C]

76. 8-Amino-7-oxononanoate transport (r_1104)
   8-amino-7-oxononanoate [extracellular] + H+ [extracellular] => 8-amino-7-oxononanoate [cytoplasm] + H+ [cytoplasm]
   Genes: BIO5 [YNR056C]

77. L-alanine transport in via proton symport (r_4482)
   H+ [cytoplasm] + L-alanine [cytoplasm] => H+ [vacuole] + L-alanine [vacuole]
   Note: NOTES: added after the Biolog update (PR #149); rhea:29443;L-alanine_N Source

78. Vacuolar aminopeptidase 1 (EC 3.4.11.22) (Aminopeptidase yscI) (Leucine aminopeptidase IV) (LAPIV) (Lysosomal aminopeptidase III) (Polypeptidase) (Vacuolar aminopeptidase I) (reversible) (No1) (r_4203_REVNo1)
   L-alanine [vacuole] + L-glycine [vacuole] + 8.3417e-09 prot_P14904 [cytoplasm] => H2O [vacuole] + Ala-Gly [vacuole]
   Genes: APE1 [YKL103C]

79. L-alanylglycine transport via proton antiport (reversible) (r_4474_REV)
   H+ [vacuole] + Ala-Gly [vacuole] => H+ [cytoplasm] + Ala-Gly [cytoplasm]
   Note: NOTES: added after the Biolog update (PR #149); seed:rxn12625;Ala-Gly_N Source

80. L-alanylglycine transport via proton antiport (r_4474)
   H+ [cytoplasm] + Ala-Gly [cytoplasm] => H+ [vacuole] + Ala-Gly [vacuole]
   Note: NOTES: added after the Biolog update (PR #149); seed:rxn12625;Ala-Gly_N Source

81. Vacuolar aminopeptidase 1 (EC 3.4.11.22) (Aminopeptidase yscI) (Leucine aminopeptidase IV) (LAPIV) (Lysosomal aminopeptidase III) (Polypeptidase) (Vacuolar aminopeptidase I) (No1) (r_4203No1)
   H2O [vacuole] + Ala-Gly [vacuole] + 8.3417e-09 prot_P14904 [cytoplasm] => L-alanine [vacuole] + L-glycine [vacuole]
   Genes: APE1 [YKL103C]

82. Vacuolar aminopeptidase 1 (EC 3.4.11.22) (Aminopeptidase yscI) (Leucine aminopeptidase IV) (LAPIV) (Lysosomal aminopeptidase III) (Polypeptidase) (Vacuolar aminopeptidase I) (reversible) (No1) (r_4204_REVNo1)
   L-leucine [vacuole] + L-alanine [vacuole] + 8.3417e-09 prot_P14904 [cytoplasm] => H2O [vacuole] + Ala-Leu [vacuole]
   Genes: APE1 [YKL103C]

83. Ala-Leu transport via proton symport (cytosol to vacuole) (reversible) (r_4472_REV)
   H+ [vacuole] + Ala-Leu [vacuole] => H+ [cytoplasm] + Ala-Leu [cytoplasm]
   Note: NOTES: added after the Biolog update (PR #149); Ala-Leu_N Source

84. Ala-Leu transport via proton symport (cytosol to vacuole) (r_4472)
   H+ [cytoplasm] + Ala-Leu [cytoplasm] => H+ [vacuole] + Ala-Leu [vacuole]
   Note: NOTES: added after the Biolog update (PR #149); Ala-Leu_N Source

85. Vacuolar aminopeptidase 1 (EC 3.4.11.22) (Aminopeptidase yscI) (Leucine aminopeptidase IV) (LAPIV) (Lysosomal aminopeptidase III) (Polypeptidase) (Vacuolar aminopeptidase I) (No1) (r_4204No1)
   H2O [vacuole] + Ala-Leu [vacuole] + 8.3417e-09 prot_P14904 [cytoplasm] => L-leucine [vacuole] + L-alanine [vacuole]
   Genes: APE1 [YKL103C]

86. Ala-Leu transport via proton symport (extracellular to cytosol) (reversible) (r_4471_REV)
   H+ [cytoplasm] + Ala-Leu [cytoplasm] => H+ [extracellular] + Ala-Leu [extracellular]
   Genes: DAL5 [YJR152W] or PTR2 [YKR093W]
   Note: NOTES: added after the Biolog update (PR #149); Ala-Leu_N Source

87. Ala-Leu transport via proton symport (extracellular to cytosol) (r_4471)
   H+ [extracellular] + Ala-Leu [extracellular] => H+ [cytoplasm] + Ala-Leu [cytoplasm]
   Genes: DAL5 [YJR152W] or PTR2 [YKR093W]
   Note: NOTES: added after the Biolog update (PR #149); Ala-Leu_N Source

88. Glycine transport (vacuole) (reversible) (r_4483_REV)
   H+ [vacuole] + L-glycine [vacuole] => H+ [cytoplasm] + L-glycine [cytoplasm]
   Note: NOTES: added after the Biolog update (PR #149); rhea:28899;L-glycine_N Source

89. glycine transport (r_1811)
   L-glycine [cytoplasm] => L-glycine [mitochondrion]
   Genes: YMC1 [YPR058W]

90. glycine transport (reversible) (r_1811_REV)
   L-glycine [mitochondrion] => L-glycine [cytoplasm]
   Genes: YMC1 [YPR058W]

91. thiazole phosphate synthesis (ribose 5-phosphate) (r_2070)
   H+ + L-cysteine + L-glycine + O-acetyl-L-homoserine + ribose-5-phosphate => 4-methyl-5-(2-phosphonooxyethyl)thiazole + acetate + ammonium + CO2 + gamma-aminobutyrate + 3 H2O + pyruvate  (cytoplasm)

92. 4-aminobutyrate transport (r_1608)
   gamma-aminobutyrate [cytoplasm] => gamma-aminobutyrate [mitochondrion]

93. 4-aminobutyrate transport (reversible) (r_1608_REV)
   gamma-aminobutyrate [mitochondrion] => gamma-aminobutyrate [cytoplasm]

94. 4-Aminobutyraldehyde:NAD+ oxidoreductase (reversible) (No1) (r_4292_REVNo1)
   gamma-aminobutyrate + 2 H+ + NADPH + 4.1152e-06 prot_Q04458 => 4-aminobutanal + H2O + NADP(+)  (cytoplasm)
   Genes: HFD1 [YMR110C]

95. 4-aminobutanal transport (r_1607)
   4-aminobutanal [cytoplasm] => 4-aminobutanal [mitochondrion]

96. 4-aminobutanal transport (reversible) (r_1607_REV)
   4-aminobutanal [mitochondrion] => 4-aminobutanal [cytoplasm]

97. 4-Aminobutyraldehyde:NAD+ oxidoreductase (No1) (r_4292No1)
   4-aminobutanal + H2O + NADP(+) + 4.1152e-06 prot_Q04458 => gamma-aminobutyrate + 2 H+ + NADPH  (cytoplasm)
   Genes: HFD1 [YMR110C]

98. 4-aminobutanal:NAD+ 1-oxidoreductase; 4-aminobutyraldehyde:NAD+ oxidoreductase (No1) (r_4293No1)
   4-aminobutanal + H2O + NAD + 4.1152e-06 prot_Q04458 => gamma-aminobutyrate + 2 H+ + NADH  (cytoplasm)
   Genes: HFD1 [YMR110C]

99. NADP(+) transport (r_1963)
   NADP(+) [cytoplasm] => NADP(+) [endoplasmic reticulum]

100. NADP(+) transport (reversible) (r_1963_REV)
   NADP(+) [endoplasmic reticulum] => NADP(+) [cytoplasm]

101. NADP(+) transport, cytoplasm-ER membrane (r_3530)
   NADP(+) [cytoplasm] => NADP(+) [endoplasmic reticulum membrane]

102. NADP(+) transport, cytoplasm-ER membrane (reversible) (r_3530_REV)
   NADP(+) [endoplasmic reticulum membrane] => NADP(+) [cytoplasm]

103. NADP(+) transport, cytoplasm-lipid particle (r_3584)
   NADP(+) [cytoplasm] => NADP(+) [lipid particle]

104. NADP(+) transport, cytoplasm-lipid particle (reversible) (r_3584_REV)
   NADP(+) [lipid particle] => NADP(+) [cytoplasm]

105. 3-Oxopropanoate:NADP+ oxidoreductase (decarboxylating, CoA-acetylating) (r_4574), EC 1.2.1.-, 1.2.1.18
   CoA + NADP(+) + 3-oxopropanoate => acetyl-CoA + CO2 + NADPH  (cytoplasm)
   Note: NOTES: metabolites observed in metabolomics data (PR #156)

106. alcohol acetyltransferase (isoamyl alcohol) (arm) (arm_r_0160)
   acetyl-CoA + isoamylol => pmet_r_0160  (cytoplasm)
   Genes: ATF2 [YGR177C] or ATF1 [YOR377W]

107. alcohol acetyltransferase (isoamyl alcohol) (No1) (r_0160No1)
   7.1408e-08 prot_P53296 + pmet_r_0160 => CoA + isoamyl acetate  (cytoplasm)
   Genes: ATF2 [YGR177C]

108. isoamyl acetate transport (r_1180)
   isoamyl acetate [cytoplasm] => isoamyl acetate [extracellular]

109. isoamyl acetate-hydrolyzing esterase (No1) (r_0656No1)
   H2O + isoamyl acetate + 2.8374e-07 prot_P41734 => acetate + H+ + isoamylol  (cytoplasm)
   Genes: IAH1 [YOR126C]

110. isoamyl alcohol transport (r_1863)
   isoamylol [cytoplasm] => isoamylol [extracellular]

111. isoamyl alcohol transport (reversible) (r_1863_REV)
   isoamylol [extracellular] => isoamylol [cytoplasm]

112. isoamyl alcohol transport (r_1864)
   isoamylol [cytoplasm] => isoamylol [mitochondrion]

113. isoamyl alcohol transport (reversible) (r_1864_REV)
   isoamylol [mitochondrion] => isoamylol [cytoplasm]

114. alcohol acetyltransferase (isoamyl alcohol) (No2) (r_0160No2)
   7.1408e-08 prot_P40353 + pmet_r_0160 => CoA + isoamyl acetate  (cytoplasm)
   Genes: ATF1 [YOR377W]

115. alcohol acetyltransferase (isobutyl alcohol) (arm) (arm_r_0161)
   acetyl-CoA + isobutanol => pmet_r_0161  (cytoplasm)
   Genes: ATF2 [YGR177C] or ATF1 [YOR377W]

116. alcohol acetyltransferase (isobutyl alcohol) (No1) (r_0161No1)
   7.1408e-08 prot_P53296 + pmet_r_0161 => CoA + isobutyl acetate  (cytoplasm)
   Genes: ATF2 [YGR177C]

117. isobutyl acetate transport (r_1181)
   isobutyl acetate [cytoplasm] => isobutyl acetate [extracellular]

118. isobutyl acetate-hydrolyzing esterase (No1) (r_0657No1)
   H2O + isobutyl acetate + 2.8374e-07 prot_P41734 => acetate + H+ + isobutanol  (cytoplasm)
   Genes: IAH1 [YOR126C]

119. isobutyl alcohol transport (r_1868)
   isobutanol [cytoplasm] => isobutanol [extracellular]

120. isobutyl alcohol transport (reversible) (r_1868_REV)
   isobutanol [extracellular] => isobutanol [cytoplasm]

121. isobutyl alcohol transport (r_1869)
   isobutanol [cytoplasm] => isobutanol [mitochondrion]

122. isobutyl alcohol transport (reversible) (r_1869_REV)
   isobutanol [mitochondrion] => isobutanol [cytoplasm]

123. alcohol acetyltransferase (isobutyl alcohol) (No2) (r_0161No2)
   7.1408e-08 prot_P40353 + pmet_r_0161 => CoA + isobutyl acetate  (cytoplasm)
   Genes: ATF1 [YOR377W]

124. alcohol acetyltransferase (phenylethanol alcohol) (arm) (arm_r_0162)
   2-phenylethanol + acetyl-CoA => pmet_r_0162  (cytoplasm)
   Genes: ATF2 [YGR177C] or ATF1 [YOR377W]

125. alcohol acetyltransferase (phenylethanol alcohol) (No1) (r_0162No1)
   7.1408e-08 prot_P53296 + pmet_r_0162 => CoA + phenethyl acetate  (cytoplasm)
   Genes: ATF2 [YGR177C]

126. phenethyl acetate transport (r_1243)
   phenethyl acetate [cytoplasm] => phenethyl acetate [extracellular]

127. alcohol acetyltransferase (phenylethanol alcohol) (No2) (r_0162No2)
   7.1408e-08 prot_P40353 + pmet_r_0162 => CoA + phenethyl acetate  (cytoplasm)
   Genes: ATF1 [YOR377W]

128. serine O-acetyltransferase (arm) (arm_r_0992)
   acetyl-CoA + L-serine => pmet_r_0992  (cytoplasm)
   Genes: (NAT1 [YDL040C] and NAT2 [YGR147C] and ARD1 [YHR013C]) or (NAT1 [YDL040C] and NAT2 [YGR147C])

129. serine O-acetyltransferase (No1) (r_0992No1)
   pmet_r_0992 + 9.2593e-05 prot_P07347 + 9.2593e-05 prot_P12945 + 9.2593e-05 prot_P37293 => CoA + O-acetyl-L-serine  (cytoplasm)
   Genes: NAT1 [YDL040C] and NAT2 [YGR147C] and ARD1 [YHR013C]

130. O-acetyl-L-serine transport (r_4621)
   O-acetyl-L-serine [cytoplasm] => O-acetyl-L-serine [mitochondrion]
   Note: NOTES: added after Gapfilling (PR #185); rhea:29659;unknown transporter

131. O-acetyl-L-serine transport (reversible) (r_4621_REV)
   O-acetyl-L-serine [mitochondrion] => O-acetyl-L-serine [cytoplasm]
   Note: NOTES: added after Gapfilling (PR #185); rhea:29659;unknown transporter

132. O3-acetyl-L-serine:hydrogen-sulfide 2-amino-2-carboxyethyltransferase; O3-acetyl-L-serine acetate-lyase (adding hydrogen sulfide) (No1) (r_4249No1)
   O-acetyl-L-serine [mitochondrion] + hydrogen sulfide [mitochondrion] + 1.1973e-06 prot_P53206 [cytoplasm] => acetate [mitochondrion] + L-cysteine [mitochondrion]
   Genes: MCY1 [YGR012W]

133. O3-acetyl-L-serine:hydrogen-sulfide 2-amino-2-carboxyethyltransferase; O3-acetyl-L-serine acetate-lyase (adding hydrogen sulfide) (reversible) (No1) (r_4249_REVNo1)
   acetate [mitochondrion] + L-cysteine [mitochondrion] + 3.3069e-06 prot_P53206 [cytoplasm] => O-acetyl-L-serine [mitochondrion] + hydrogen sulfide [mitochondrion]
   Genes: MCY1 [YGR012W]

134. hydrogen sulfide transport (reversible) (r_4622_REV)
   hydrogen sulfide [mitochondrion] => hydrogen sulfide [cytoplasm]
   Note: NOTES: added after Gapfilling (PR #185); seed:rxn08689; unknown transporter

135. Hydrogen sulfide oxidation (r_4481)
   hydrogen sulfide + 2 oxygen => H+ + sulphate  (cytoplasm)
   Note: NOTES: added after the Biolog update (PR #149); general sulfur metabolism_S Source

136. Putative sulfate transporter YPR003C (r_4329)
   sulphate [cytoplasm] => sulphate [endoplasmic reticulum]
   Genes: YPR003C
   Note: NOTES: added after new annotation (PR #142)

137. Putative sulfate transporter YPR003C (reversible) (r_4329_REV)
   sulphate [endoplasmic reticulum] => sulphate [cytoplasm]
   Genes: YPR003C
   Note: NOTES: added after new annotation (PR #142)

138. ion pseudoreaction (r_4599)
   3.04e-05 iron(2+) + 0.00363 potassium + 0.00397 sodium + 0.02 sulphate + 0.00129 chloride + 0.00273 Mn(2+) + 0.000748 Zn(2+) + 0.000217 Ca(2+) + 0.00124254 Mg(2+) + 0.000659 Cu2(+) => ion  (cytoplasm)
   Note: NOTES:added for BiomassUpdate (PR #174)

139. hydrogen sulfide transport (r_4622)
   hydrogen sulfide [cytoplasm] => hydrogen sulfide [mitochondrion]
   Note: NOTES: added after Gapfilling (PR #185); seed:rxn08689; unknown transporter

140. O4-succinyl-L-homoserine:hydrogen sulfide S-(3-amino-3-carboxypropyl)transferase; O-succinyl-L-homoserine succinate-lyase (adding hydrogen sulfide) (arm) (arm_r_4484)
   hydrogen sulfide + O-succinyl-L-homoserine => pmet_r_4484  (cytoplasm)
   Genes: STR2 [YJR130C] or HSU1 [YLL058W] or YML082W

141. O4-succinyl-L-homoserine:hydrogen sulfide S-(3-amino-3-carboxypropyl)transferase; O-succinyl-L-homoserine succinate-lyase (adding hydrogen sulfide) (No1) (r_4484No1)
   2.2957e-06 prot_P47164 + pmet_r_4484 => L-homocysteine + succinate  (cytoplasm)
   Genes: STR2 [YJR130C]

142. O4-succinyl-L-homoserine:hydrogen sulfide S-(3-amino-3-carboxypropyl)transferase; O-succinyl-L-homoserine succinate-lyase (adding hydrogen sulfide) (reversible) (arm) (arm_r_4484_REV)
   L-homocysteine + succinate => pmet_r_4484_REV  (cytoplasm)
   Genes: STR2 [YJR130C] or HSU1 [YLL058W] or YML082W

143. O4-succinyl-L-homoserine:hydrogen sulfide S-(3-amino-3-carboxypropyl)transferase; O-succinyl-L-homoserine succinate-lyase (adding hydrogen sulfide) (reversible) (No1) (r_4484_REVNo1)
   2.2957e-06 prot_P47164 + pmet_r_4484_REV => hydrogen sulfide + O-succinyl-L-homoserine  (cytoplasm)
   Genes: STR2 [YJR130C]

144. O-Succinyl-L-homoserine succinate-lyase (deaminating; 2-oxobutanoate-forming) (arm) (arm_r_4274)
   H2O + O-succinyl-L-homoserine => pmet_r_4274  (cytoplasm)
   Genes: HSU1 [YLL058W] or YML082W

145. O-Succinyl-L-homoserine succinate-lyase (deaminating; 2-oxobutanoate-forming) (No1) (r_4274No1)
   2.2957e-06 prot_Q12198 + pmet_r_4274 => 2-oxobutanoate + ammonium + H+ + succinate  (cytoplasm)
   Genes: HSU1 [YLL058W]

146. 2-oxobutanoate transporter (r_1585)
   2-oxobutanoate [cytoplasm] => 2-oxobutanoate [mitochondrion]

147. 2-oxobutanoate transporter (reversible) (r_1585_REV)
   2-oxobutanoate [mitochondrion] => 2-oxobutanoate [cytoplasm]

148. 2-aminobutanoate:2-oxoglutarate aminotransferase (r_4355), EC 2.6.1.42
   2-oxobutanoate + L-glutamate => 2-oxoglutarate + 2-aminobutanoate  (cytoplasm)
   Note: NOTES: added after the Biolog update (PR #149); 2-aminobutanoate_N Source

149. 2-oxoadipate and 2-oxoglutarate transport (r_1099)
   2-oxoadipic acid [mitochondrion] + 2-oxoglutarate [cytoplasm] => 2-oxoadipic acid [cytoplasm] + 2-oxoglutarate [mitochondrion]
   Genes: ODC2 [YOR222W] or ODC1 [YPL134C]

150. 2-oxoadipate and 2-oxoglutarate transport (reversible) (r_1099_REV)
   2-oxoadipic acid [cytoplasm] + 2-oxoglutarate [mitochondrion] => 2-oxoadipic acid [mitochondrion] + 2-oxoglutarate [cytoplasm]
   Genes: ODC2 [YOR222W] or ODC1 [YPL134C]

151. AKG transporter, mitochonrial (r_1112)
   2-oxoglutarate [cytoplasm] + citrate [mitochondrion] => 2-oxoglutarate [mitochondrion] + citrate [cytoplasm]
   Genes: YHM2 [YMR241W]

152. oxoglutarate/malate exchange (r_2132)
   (S)-malate [cytoplasm] + 2-oxoglutarate [mitochondrion] => (S)-malate [mitochondrion] + 2-oxoglutarate [cytoplasm]
   Genes: ODC2 [YOR222W] or ODC1 [YPL134C]

153. citrate transport (r_1126)
   (S)-malate [mitochondrion] + citrate [cytoplasm] => (S)-malate [cytoplasm] + citrate [mitochondrion]
   Genes: CTP1 [YBR291C]

154. malate transport (r_1226)
   (S)-malate [cytoplasm] + phosphate [mitochondrion] => (S)-malate [mitochondrion] + phosphate [cytoplasm]
   Genes: DIC1 [YLR348C]

155. citrate/malate antiport (r_1689)
   (S)-malate [cytoplasm] + citrate [peroxisome] => (S)-malate [peroxisome] + citrate [cytoplasm]

156. malate/oxaloacetate shuttle (r_1930)
   (S)-malate [peroxisome] + oxaloacetate [cytoplasm] => (S)-malate [cytoplasm] + oxaloacetate [peroxisome]

157. citrate transport (reversible) (r_1126_REV)
   (S)-malate [cytoplasm] + citrate [mitochondrion] => (S)-malate [mitochondrion] + citrate [cytoplasm]
   Genes: CTP1 [YBR291C]

158. citrate transport (r_1127)
   citrate [cytoplasm] + phosphoenolpyruvate [mitochondrion] => citrate [mitochondrion] + phosphoenolpyruvate [cytoplasm]
   Genes: CTP1 [YBR291C]

159. citrate transport (reversible) (r_1127_REV)
   citrate [mitochondrion] + phosphoenolpyruvate [cytoplasm] => citrate [cytoplasm] + phosphoenolpyruvate [mitochondrion]
   Genes: CTP1 [YBR291C]

160. citrate transport (r_1128)
   citrate [cytoplasm] + isocitrate [mitochondrion] => citrate [mitochondrion] + isocitrate [cytoplasm]
   Genes: CTP1 [YBR291C]

161. citrate transport (reversible) (r_1128_REV)
   citrate [mitochondrion] + isocitrate [cytoplasm] => citrate [cytoplasm] + isocitrate [mitochondrion]
   Genes: CTP1 [YBR291C]

162. citrate/isocitrate antiport (r_1688)
   citrate [cytoplasm] + isocitrate [peroxisome] => citrate [peroxisome] + isocitrate [cytoplasm]

163. citrate/isocitrate antiport (reversible) (r_1688_REV)
   citrate [peroxisome] + isocitrate [cytoplasm] => citrate [cytoplasm] + isocitrate [peroxisome]

164. AKG transporter, mitochonrial (reversible) (r_1112_REV)
   2-oxoglutarate [mitochondrion] + citrate [cytoplasm] => 2-oxoglutarate [cytoplasm] + citrate [mitochondrion]
   Genes: YHM2 [YMR241W]

165. 2-oxoglutarate transport (r_1587)
   2-oxoglutarate [cytoplasm] => 2-oxoglutarate [nucleus]

166. 2-oxoglutarate transport (reversible) (r_1587_REV)
   2-oxoglutarate [nucleus] => 2-oxoglutarate [cytoplasm]

167. AKG transporter, peroxisome (r_1647)
   2-oxoglutarate [cytoplasm] => 2-oxoglutarate [peroxisome]

168. AKG transporter, peroxisome (reversible) (r_1647_REV)
   2-oxoglutarate [peroxisome] => 2-oxoglutarate [cytoplasm]

169. alpha-ketoglutarate/malate transporter (r_1652)
   (S)-malate [extracellular] + 2-oxoglutarate [cytoplasm] => (S)-malate [cytoplasm] + 2-oxoglutarate [extracellular]

170. alpha-ketoglutarate/malate transporter (reversible) (r_1652_REV)
   (S)-malate [cytoplasm] + 2-oxoglutarate [extracellular] => (S)-malate [extracellular] + 2-oxoglutarate [cytoplasm]

171. L-malate transport (r_1901)
   (S)-malate [extracellular] => (S)-malate [cytoplasm]

172. L-malate transport (reversible) (r_1901_REV)
   (S)-malate [cytoplasm] => (S)-malate [extracellular]

173. malate/oxaloacetate shuttle (reversible) (r_1930_REV)
   (S)-malate [cytoplasm] + oxaloacetate [peroxisome] => (S)-malate [peroxisome] + oxaloacetate [cytoplasm]

174. citrate/malate antiport (reversible) (r_1689_REV)
   (S)-malate [peroxisome] + citrate [cytoplasm] => (S)-malate [cytoplasm] + citrate [peroxisome]

175. oxaloacetate transport (r_1239)
   H+ [cytoplasm] + oxaloacetate [cytoplasm] => H+ [mitochondrion] + oxaloacetate [mitochondrion]
   Genes: OAC1 [YKL120W]

176. oxaloacetate transport (r_1988)
   oxaloacetate [cytoplasm] => oxaloacetate [extracellular]

177. oxaloacetate transport (reversible) (r_1988_REV)
   oxaloacetate [extracellular] => oxaloacetate [cytoplasm]

178. 3-oxalomalate glyoxylate-lyase (oxaloacetate-forming) (reversible) (r_4410_REV), EC 4.1.3.13
   glyoxylate + oxaloacetate => 3-oxalomalate(3-)  (cytoplasm)
   Note: NOTES: added after the Biolog update (PR #149); rhea:22032;3-oxalomalate(3-)_C Source

179. 3-oxalomalate glyoxylate-lyase (oxaloacetate-forming) (r_4410), EC 4.1.3.13
   3-oxalomalate(3-) => glyoxylate + oxaloacetate  (cytoplasm)
   Note: NOTES: added after the Biolog update (PR #149); rhea:22032;3-oxalomalate(3-)_C Source

180. glyoxylate transport (r_1816)
   glyoxylate [cytoplasm] => glyoxylate [extracellular]
   Genes: AQR1 [YNL065W]

181. glyoxylate transport (reversible) (r_1816_REV)
   glyoxylate [extracellular] => glyoxylate [cytoplasm]
   Genes: AQR1 [YNL065W]

182. glyoxylate transport (r_1817)
   glyoxylate [cytoplasm] => glyoxylate [peroxisome]

183. glyoxylate transport (reversible) (r_1817_REV)
   glyoxylate [peroxisome] => glyoxylate [cytoplasm]

184. malate/beta-methylmalate synthase (r_4582), EC 2.3.3.-
   glyoxylate + H2O + propionyl-CoA => CoA + H+ + (2R,3S)-3-methylmalate  (cytoplasm)
   Note: NOTES: metabolites observed in metabolomics data (PR #156)

185. (2R,3S)-3-methylmalate:NAD+ oxidoreductase (r_4581), EC 1.1.1.-, 1.1.1.85
   NAD + (2R,3S)-3-methylmalate => 2-oxobutanoate + CO2 + NADH  (cytoplasm)
   Note: NOTES: metabolites observed in metabolomics data (PR #156)

186. pyruvate decarboxylase (aldedyde-forming) (arm) (arm_r_4651)
   2-oxobutanoate + H+ => pmet_r_4651  (cytoplasm)
   Genes: PDC6 [YGR087C] or PDC1 [YLR044C] or PDC5 [YLR134W]

187. pyruvate decarboxylase (aldedyde-forming) (No1) (r_4651No1)
   4.4803e-06 prot_P26263 + pmet_r_4651 => CO2 + propanal  (cytoplasm)
   Genes: PDC6 [YGR087C]

188. propanal transport, cytosol (r_4656)
   propanal [cytoplasm] => propanal [extracellular]
   Note: NOTES: added for FA ester pathways (PR #190)

189. propanal transport, cytosol (reversible) (r_4656_REV)
   propanal [extracellular] => propanal [cytoplasm]
   Note: NOTES: added for FA ester pathways (PR #190)

190. pyruvate decarboxylase (aldedyde-forming) (No2) (r_4651No2)
   1.91571e-06 prot_P06169 + pmet_r_4651 => CO2 + propanal  (cytoplasm)
   Genes: PDC1 [YLR044C]

191. pyruvate decarboxylase (aldedyde-forming) (No3) (r_4651No3)
   4.4803e-06 prot_P16467 + pmet_r_4651 => CO2 + propanal  (cytoplasm)
   Genes: PDC5 [YLR134W]

192. seed:rxn00681 (reversible) (r_4571_REV)
   glyoxylate + H2O + propionyl-CoA => CoA + H+ + 2-hydroxyglutarate  (cytoplasm)
   Note: NOTES: metabolites observed in metabolomics data (PR #156) | model.S(400,3932) curated (PR #222) | model.S(601,3932) curated (PR #222) | model.S(610,3932) curated (PR #222)

193. phosphoglycerate dehydrogenase (r_4570), EC 1.1.1.95
   NAD + 2-hydroxyglutarate => 2-oxoglutarate + H+ + NADH  (cytoplasm)
   Note: NOTES: metabolites observed in metabolomics data (PR #156)

194. beta-alanine:2-oxoglutarate aminotransferase (r_4572), EC 2.6.1.19, 2.6.1.55
   2-oxoglutarate + beta-alanine => L-glutamate + 3-oxopropanoate  (cytoplasm)
   Note: NOTES: metabolites observed in metabolomics data (PR #156)

195. aspartate-glutamate transporter (r_1118)
   L-aspartate [mitochondrion] + L-glutamate [cytoplasm] => L-aspartate [cytoplasm] + L-glutamate [mitochondrion]
   Genes: AGC1 [YPR021C]

196. aspartate-glutamate transporter (r_1659)
   L-aspartate [cytoplasm] + L-glutamate [peroxisome] => L-aspartate [peroxisome] + L-glutamate [cytoplasm]

197. aspartate-glutamate transporter (reversible) (r_1659_REV)
   L-aspartate [peroxisome] + L-glutamate [cytoplasm] => L-aspartate [cytoplasm] + L-glutamate [peroxisome]

198. L-aspartate transport (reversible) (r_1190_REV)
   H+ [cytoplasm] + L-aspartate [cytoplasm] => H+ [extracellular] + L-aspartate [extracellular]
   Genes: AGP3 [YFL055W] or GAP1 [YKR039W] or DIP5 [YPL265W]

199. L-aspartate transport (r_1190)
   H+ [extracellular] + L-aspartate [extracellular] => H+ [cytoplasm] + L-aspartate [cytoplasm]
   Genes: AGP3 [YFL055W] or GAP1 [YKR039W] or DIP5 [YPL265W]

200. L-glutamate transport (r_1194)
   L-glutamate [cytoplasm] => L-glutamate [mitochondrion]
   Genes: AGC1 [YPR021C]

201. L-glutamate transport (r_1890)
   L-glutamate [cytoplasm] => L-glutamate [nucleus]

202. L-glutamate transport (reversible) (r_1890_REV)
   L-glutamate [nucleus] => L-glutamate [cytoplasm]

203. L-glutamate transport (reversible) (r_1196_REV)
   H+ [cytoplasm] + L-glutamate [cytoplasm] => H+ [extracellular] + L-glutamate [extracellular]
   Genes: AGP1 [YCL025C] or AGP3 [YFL055W] or GAP1 [YKR039W] or DIP5 [YPL265W]

204. L-glutamate transport (r_1196)
   H+ [extracellular] + L-glutamate [extracellular] => H+ [cytoplasm] + L-glutamate [cytoplasm]
   Genes: AGP1 [YCL025C] or AGP3 [YFL055W] or GAP1 [YKR039W] or DIP5 [YPL265W]

205. beta-alanine:2-oxoglutarate aminotransferase (reversible) (r_4572_REV), EC 2.6.1.19, 2.6.1.55
   L-glutamate + 3-oxopropanoate => 2-oxoglutarate + beta-alanine  (cytoplasm)
   Note: NOTES: metabolites observed in metabolomics data (PR #156)

206. 2-oxoglutarate transport (reversible) (r_1588_REV)
   2-oxoglutarate [cytoplasm] => 2-oxoglutarate [extracellular]